Protein modification > glycosylation > N-linked glycosylation > oligosaccharyl transferase (OST) complex > component OST4
Musa acuminata, MapMan bin assignment (PLAZA 5.0)

Identifier: 18.1.1.5.4
Parent bin: Protein modification > glycosylation > N-linked glycosylation > oligosaccharyl transferase (OST) complex

Genes assigned to this bin (3):
- Ma01_g14750
- Ma08_g17420
- Ma05_g17500
